Lipids in Sphingopyxis baekryungensis DSM 16222
Subsystem of EMBL GEMs Sphingopyxis baekryungensis DSM 16222, a genome-scale metabolic model of Sphingopyxis baekryungensis DSM 16222. It holds 5 reactions and 3 genes.
The model file names no subsystems; reactions are grouped by the subsystem or pathway that their identifiers have in BiGG, VMH, KEGG or MetaCyc, so a group may be only a fragment of its pathway.

reaction | equation | compartment | EC | gene rule | PMID
Acetyl CoA C acyltransferase  decanoyl CoA | Acetyl-CoA + Decanoyl CoA <=> 3-Oxododecanoyl-CoA + CoA | cytosol | 2.3.1.16 | WP_022672659.1 | -
Acetyl CoA C acyltransferase  dodecanoyl CoA | Acetyl-CoA + Dodecanoyl CoA n C120CoA <=> 3-Oxotetradecanoyl-CoA + CoA | cytosol | - | WP_022672659.1 | -
Acyl CoA dehydrogenase  2 methylbutnoyl CoA | O2 + 2 2-Methylbutanoyl-CoA => 2 H2O + 2 Trans-2-Methylbut-2-enoyl-CoA | cytosol | 1.3.99.2 | WP_022672821.1 | -
Acyl CoA dehydrogenase  decanoyl CoA | NAD+ + Decanoyl CoA <=> Trans-Dec-2-enoyl-CoA + H+ + NADH | cytosol | 1.1.1, 1.3.99.3 | WP_022672763.1 or WP_022672821.1 | -
Acyl CoA dehydrogenase  dodecanoyl CoA | NAD+ + Dodecanoyl CoA n C120CoA <=> H+ + NADH + Trans Dodec 2 enoyl CoA | cytosol | - | WP_022672763.1 or WP_022672821.1 | -

Genes: WP_022672659.1, WP_022672821.1, WP_022672763.1